# Phosphotransferase system (PTS) - Corynebacterium terpenotabidum
KEGG pathway cter02060
Organism: Corynebacterium terpenotabidum (Prokaryotes > Bacteria > Actinomycetota > Corynebacterium)
Projected from a reference pathway through KEGG orthologs, so not all of it need apply to this organism.
Class: Environmental Information Processing > Membrane transport

## Interactions and regulation (reference wiring, genes placed by orthology)
A606_06385 [ptsI] activates A606_06395 [ptsH] by phosphorylation.
A606_06395 [ptsH] activates A606_01470 [crr] and A606_04995 [bglF] by phosphorylation.
A606_01470 [crr] is linked to D-Glucose 6-phosphate (relation type not given).
A606_01470 [crr] is linked to Maltose 6'-phosphate/D-Glucose 6-phosphate (relation type not given).
A606_04995 [bglF] is linked to Arbutin 6-phosphate/Salicin 6-phosphate (relation type not given).
A606_01470 [crr] is linked to Arbutin 6-phosphate/Salicin 6-phosphate/6-Phospho-beta-D-glucosyl-(1,4)-D-glucose (relation type not given).
A606_01470 [crr] is linked to N-Acetylmuramic acid 6-phosphate (relation type not given).
A606_01470 [crr] is linked to alpha,alpha'-Trehalose 6-phosphate (relation type not given).
A606_06395 [ptsH] activates A606_08555 [fruA] by phosphorylation.
D-Glucose is linked to A606_01470 [crr] (relation type not given).
A606_08550 [fruK] is linked to beta-D-Fructose 1,6-bisphosphate (relation type not given).
Maltose/D-Glucose is linked to A606_01470 [crr] (relation type not given).
Arbutin/Salicin is linked to A606_04995 [bglF] (relation type not given).
Arbutin/Salicin/Cellobiose is linked to A606_01470 [crr] (relation type not given).
alpha,alpha-Trehalose is linked to A606_01470 [crr] (relation type not given).
N-Acetylmuramate is linked to A606_01470 [crr] (relation type not given).

## Genes
A606_06385: phosphoenolpyruvate-protein phosphotransferase [K08483; EC 2.7.3.9]
A606_06395: phosphocarrier protein HPr [K02784]
A606_01470: PTS system N-acetylglucosamine-specific component II [K02777; EC 2.7.1.-]
A606_04995: PTS system mannose-specific transporter subunit IIBCA [K02757; EC 2.7.1.-]
A606_08555: PTS system fructose-specific component II [K02770; EC 2.7.1.202]
A606_08550: 1-phosphofructokinase [K00882; EC 2.7.1.56]
